Organism: Capsicum annuum
Source: CannuumCyc enzyme list, placed on PMN pathways by enzyme name (computationally predicted pathway/genome database)

Reaction steps:
1. ATP + acetyl-CoA + hydrogen carbonate => ADP + phosphate + malonyl-CoA + H+ (EC 6.4.1.2)
   enzyme: acetyl-CoA carboxylase, encoded by CA10g07540, CA12g10680, CA06g18470, CA03g27960, CA04g14440, CA01g20620, CA01g25920, CA00g68250, CA01g29010, CA02g01350, CA00g79900, CA00g85660, CA00g86800, CA00g87420, CA03g06030, CA03g12910, CA04g01160, CA04g12490, CA04g12500, CA06g17040, CA07g05620, CA07g07990, CA07g09940, CA07g09950, CA08g00580, CA08g06970, CA09g06200
2. malonyl-CoA + a soluble [acyl-carrier protein] => coenzyme A + a malonyl-[acp] (EC 2.3.1.39)
   enzyme: [acyl-carrier-protein] S-malonyltransferase, encoded by CA00g33160
   follows step 8, 7, 3
3. an acetyl-[acp] + a malonyl-[acp] + H+ => a soluble [acyl-carrier protein] + an acetoacetyl-[acp] + CO2 (EC 2.3.1.41, 2.3.1.179)
   no enzyme is linked to this step in the database
4. an acetoacetyl-[acp] + NADPH + H+ => a (3R)-3-hydroxybutanoyl-[acp] + NADP+ (EC 1.1.1.100)
   no enzyme is linked to this step in the database
5. a (3R)-3-hydroxybutanoyl-[acp] => H2O + a (2E)-but-2-enoyl-[acp] (EC 4.2.1.59)
   no enzyme is linked to this step in the database
6. a (2E)-but-2-enoyl-[acp] + NADPH + H+ => a butanoyl-[acp] + NADP+ (EC 1.3.1.39, 1.3.1.10)
   no enzyme is linked to this step in the database
7. a butanoyl-[acp] + a malonyl-[acp] + H+ => a 3-oxohexanoyl-[acp] + CO2 + a soluble [acyl-carrier protein] (EC 2.3.1.179, 2.3.1.41)
   no enzyme is linked to this step in the database
   follows step 2
8. a 3-oxohexanoyl-[acp] + 2 NADPH + 3 H+ + a malonyl-[acp] => a 3-oxooctanoyl-[acp] + 2 NADP+ + H2O + CO2 + a soluble [acyl-carrier protein]
   no enzyme is linked to this step in the database
   follows step 2
9. a 3-oxooctanoyl-[acp] + 2 NADPH + 2 H+ => an octanoyl-[acp] + 2 NADP+ + H2O
   no enzyme is linked to this step in the database

Genes (28): CA10g07540, CA12g10680, CA06g18470, CA03g27960, CA04g14440, CA01g20620, CA01g25920, CA00g68250, CA01g29010, CA02g01350, CA00g79900, CA00g85660, CA00g86800, CA00g87420, CA03g06030, CA03g12910, CA04g01160, CA04g12490, CA04g12500, CA06g17040, CA07g05620, CA07g07990, CA07g09940, CA07g09950, CA08g00580, CA08g06970, CA09g06200, CA00g33160

The pathway described above is: octanoyl-[acyl-carrier protein] biosynthesis (mitochondria, yeast)

Identifier: PWY-7388
Synonyms: octanoyl-ACP biosynthesis (mitochondria, yeast)
Pathway class: Fatty Acid Biosynthesis
Evidence in the reference record: computational
